Organism: Nesterenkonia aurantiaca. Proteins placed by automatic annotation (unreviewed entries).

Member: 6-carboxytetrahydropterin synthase (EC 4.1.2.50). Genes: EV640_10851 (A0A4R7FZ68)
  7,8-dihydroneopterin 3'-triphosphate + H2O = 6-carboxy-5,6,7,8-tetrahydropterin + triphosphate + acetaldehyde + 2 H(+) [RHEA:27966]

Pathway: 7-cyano-7-deazaguanine biosynthesis (purine metabolism) in Nesterenkonia aurantiaca.
